Glycerophospholipid metabolism in Vibrio anguillarum

Class: Membrane lipid metabolism. Proteins placed by automatic annotation (unreviewed entries).

Member: glycerol-3-phosphate dehydrogenase [NAD(P)(+)] (EC 1.1.1.94); glycerol-3-phosphate dehydrogenase (NAD(+)) (EC 1.1.1.8). Genes: gpsA (DYL72_05890, A0A1Y0NUK4)
  sn-glycerol 3-phosphate + NAD(+) = dihydroxyacetone phosphate + NADH + H(+) [RHEA:11092]
  sn-glycerol 3-phosphate + NADP(+) = dihydroxyacetone phosphate + NADPH + H(+) [RHEA:11096]
